A KEGG organism pathway
Organism: Psychrobacter alimentarius (Prokaryotes > Bacteria > other Gammaproteobacteria > Psychrobacter)
Genes are placed on KEGG's reference pathway by orthology. The organism may not use every step.

Reaction sequence 1
(1) Benzoate => (1R,6S)-1,6-Dihydroxycyclohexa-2,4-diene-1-carboxylate. Benzoate + NADH + H+ + Oxygen <=> (1R,6S)-1,6-Dihydroxycyclohexa-2,4-diene-1-carboxylate + NAD+ (R05621, EC 1.14.12.10). Catalysed by benzoate/toluate 1,2-dioxygenase subunit alpha: A3K91_1584; benzoate/toluate 1,2-dioxygenase subunit beta: A3K91_1585; benzoate/toluate 1,2-dioxygenase reductase component: A3K91_1586.
(2) (1R,6S)-1,6-Dihydroxycyclohexa-2,4-diene-1-carboxylate => Catechol. (1R,6S)-1,6-Dihydroxycyclohexa-2,4-diene-1-carboxylate + NAD+ <=> Catechol + NADH + CO2 + H+ (R00813, EC 1.3.1.25). Catalysed by dihydroxycyclohexadiene carboxylate dehydrogenase: A3K91_1588.
(3) New starting compound: Toluate => cis-1,2-Dihydroxy-4-methylcyclohexa-3,5-diene-1-carboxylate. Toluate + Oxygen + NADH + H+ <=> cis-1,2-Dihydroxy-4-methylcyclohexa-3,5-diene-1-carboxylate + NAD+ (R05290, EC 1.14.12.-). Catalysed by benzoate/toluate 1,2-dioxygenase subunit alpha: A3K91_1584; benzoate/toluate 1,2-dioxygenase subunit beta: A3K91_1585; benzoate/toluate 1,2-dioxygenase reductase component: A3K91_1586.
(4) cis-1,2-Dihydroxy-4-methylcyclohexa-3,5-diene-1-carboxylate => 4-Methylcatechol. cis-1,2-Dihydroxy-4-methylcyclohexa-3,5-diene-1-carboxylate + NAD+ <=> 4-Methylcatechol + CO2 + NADH + H+ (R05292, EC 1.3.1.67). Catalysed by dihydroxycyclohexadiene carboxylate dehydrogenase: A3K91_1588.
(5) New starting compound: o-Toluate => 1,2-Dihydroxy-6-methylcyclohexa-3,5-dienecarboxylate. o-Toluate + Oxygen + NADH + H+ <=> 1,2-Dihydroxy-6-methylcyclohexa-3,5-dienecarboxylate + NAD+ (R05428, EC 1.14.12.-). Catalysed by benzoate/toluate 1,2-dioxygenase subunit alpha: A3K91_1584; benzoate/toluate 1,2-dioxygenase subunit beta: A3K91_1585; benzoate/toluate 1,2-dioxygenase reductase component: A3K91_1586.
(6) 1,2-Dihydroxy-6-methylcyclohexa-3,5-dienecarboxylate => 2,3-Dihydroxytoluene. 1,2-Dihydroxy-6-methylcyclohexa-3,5-dienecarboxylate + NAD+ <=> 2,3-Dihydroxytoluene + NADH + CO2 + H+ (R05314, EC 1.3.1.68). Catalysed by dihydroxycyclohexadiene carboxylate dehydrogenase: A3K91_1588.
(7) New starting compound: m-Methylbenzoate => 1,6-Dihydroxy-5-methylcyclohexa-2,4-dienecarboxylate. m-Methylbenzoate + NADH + Oxygen + H+ <=> 1,6-Dihydroxy-5-methylcyclohexa-2,4-dienecarboxylate + NAD+ (R05665, EC 1.14.12.-). Catalysed by benzoate/toluate 1,2-dioxygenase subunit alpha: A3K91_1584; benzoate/toluate 1,2-dioxygenase subunit beta: A3K91_1585; benzoate/toluate 1,2-dioxygenase reductase component: A3K91_1586.
(8) 1,6-Dihydroxy-5-methylcyclohexa-2,4-dienecarboxylate => 2,3-Dihydroxytoluene. 1,6-Dihydroxy-5-methylcyclohexa-2,4-dienecarboxylate + NAD+ <=> 2,3-Dihydroxytoluene + CO2 + NADH + H+ (R05309, EC 1.3.1.-). Catalysed by dihydroxycyclohexadiene carboxylate dehydrogenase: A3K91_1588.

Further reactions
* 4-Methylbenzyl alcohol => p-Tolualdehyde. 4-Methylbenzyl alcohol + NAD+ <=> p-Tolualdehyde + NADH + H+ (R05282, EC 1.1.1.90). Catalysed by aryl-alcohol dehydrogenase: A3K91_1245.
* 2-Methylbenzyl alcohol => 2-Methylbenzaldehyde. 2-Methylbenzyl alcohol + NAD+ <=> 2-Methylbenzaldehyde + NADH + H+ (R05348, EC 1.1.1.90). Catalysed by aryl-alcohol dehydrogenase: A3K91_1245.
* 3-Methylbenzyl alcohol => 3-Methylbenzaldehyde. 3-Methylbenzyl alcohol + NAD+ <=> 3-Methylbenzaldehyde + NADH + H+ (R05347, EC 1.1.1.90). Catalysed by aryl-alcohol dehydrogenase: A3K91_1245.
* Toluate => cis-1,2-Dihydroxy-4-methylcyclohexa-3,5-diene-1-carboxylate. Toluate + Oxygen + NADPH + H+ <=> cis-1,2-Dihydroxy-4-methylcyclohexa-3,5-diene-1-carboxylate + NADP+ (R05291, EC 1.14.12.-). Catalysed by benzoate/toluate 1,2-dioxygenase subunit alpha: A3K91_1584; benzoate/toluate 1,2-dioxygenase subunit beta: A3K91_1585; benzoate/toluate 1,2-dioxygenase reductase component: A3K91_1586.
* cis-1,2-Dihydroxy-4-methylcyclohexa-3,5-diene-1-carboxylate => 4-Methylcatechol. cis-1,2-Dihydroxy-4-methylcyclohexa-3,5-diene-1-carboxylate + NADP+ <=> 4-Methylcatechol + CO2 + NADPH + H+ (R05293, EC 1.3.1.67). Catalysed by dihydroxycyclohexadiene carboxylate dehydrogenase: A3K91_1588.

This pathway is Xylene degradation - Psychrobacter alimentarius.
KEGG pathway pali00622
Class: Metabolism > Xenobiotics biodegradation and metabolism

Modules complete in this genome
* Benzoate degradation, benzoate => catechol / methylbenzoate => methylcatechol (M00551)
